(R)-pantothenate biosynthesis in Streptacidiphilus pinicola

Class: Cofactor biosynthesis. Proteins placed by automatic annotation (unreviewed entries).

Sub-pathway: (R)-pantoate from 3-methyl-2-oxobutanoate
Step 1 of 2: 3-methyl-2-oxobutanoate hydroxymethyltransferase (EC 2.1.2.11). Genes: panB (DN069_33170, A0A2X0IA44)
  (6R)-5,10-methylene-5,6,7,8-tetrahydrofolate + 3-methyl-2-oxobutanoate + H2O = 2-dehydropantoate + (6S)-5,6,7,8-tetrahydrofolate [RHEA:11824]
Step 2 of 2: 2-dehydropantoate 2-reductase (EC 1.1.1.169). Genes: DN069_19565 (A0A2X0J162), DN069_23145 (A0A2X0K6Z0)
  (R)-pantoate + NADP(+) = 2-dehydropantoate + NADPH + H(+) [RHEA:16233]

Sub-pathway: beta-alanine from L-aspartate
Step 1 of 1: aspartate 1-decarboxylase (EC 4.1.1.11). Genes: panD (DN069_37330, A0A2X0IB41)
  L-aspartate + H(+) = beta-alanine + CO2 [RHEA:19497]

Sub-pathway: (R)-pantothenate from (R)-pantoate and beta-alanine
Step 1 of 1: pantoate--beta-alanine ligase (AMP-forming) (EC 6.3.2.1). Genes: panC (DN069_37325, A0A2X0JZU4)
  (R)-pantoate + beta-alanine + ATP = (R)-pantothenate + AMP + diphosphate + H(+) [RHEA:10912]
